One subsystem of EMBL GEMs Hymenobacter terrenus MIMtkLc17, a genome-scale metabolic model of Hymenobacter terrenus MIMtkLc17: 23 reactions and 10 genes.
The model file names no subsystems; reactions are grouped by the subsystem or pathway that their identifiers have in BiGG, VMH, KEGG or MetaCyc, so a group may be only a fragment of its pathway.

1. 3OXOADPt LPAREN ex RPAREN
   3-Oxoadipate [extracellular space] ⇌ 3-Oxoadipate [periplasm]

2. 4-hydroxybenzaldehyde transport via diffusion (extracellular to periplasm)
   4-Hydroxybenzaldehyde [extracellular space] ⇌ 4-Hydroxybenzaldehyde [periplasm]
   Genes: WP_052732514.1 or WP_082115973.1

3. 4-Hydroxybenzoate transport (extracellular)
   4-Hydroxybenzoate [extracellular space] ⇌ 4-Hydroxybenzoate [periplasm]
   Genes: WP_052732514.1 or WP_082115973.1

4. Benzaldehyde transport via diffusion (Extra-organism to periplasm)
   Benzaldehyde [periplasm] ⇌ Benzaldehyde [extracellular space]
   Genes: WP_052732514.1 or WP_082115973.1

5. Deoxyadenosine transport via diffusion (extracellular to periplasm)
   Deoxyadenosine [extracellular space] ⇌ Deoxyadenosine [periplasm]

6. Deoxycytidine transport via diffusion (extracellular to periplasm)
   Deoxycytidine [extracellular space] ⇌ Deoxycytidine [periplasm]

7. Fatty acid (dodecanoate) transport via facilitated irreversible diffusion (extracellular to periplasm)
   Dodecanoate (n-C12:0) [extracellular space] → Dodecanoate (n-C12:0) [periplasm]
   Genes: WP_046244336.1

8. Deoxyuridine transport via diffusion (extracellular to periplasm)
   Deoxyuridine [extracellular space] ⇌ Deoxyuridine [periplasm]

9. Fe-enterobactin transport via ton system (extracellular)
   Fe-enterobactin [extracellular space] + H+ [periplasm] → H+ [cytosol] + Fe-enterobactin [periplasm]

10. Guanine transport via diffusion (extracellular to periplasm)
   Guanine [extracellular space] ⇌ Guanine [periplasm]
   Genes: WP_052732514.1 or WP_082115973.1

11. Hexadecanoate transport via facilitated irreversible diffusion (extracellular to periplasm)
   Hexadecanoate (n-C16:0) [extracellular space] → Hexadecanoate (n-C16:0) [periplasm]
   Genes: WP_046244336.1

12. Hexadecenoate transport via facilitated irreversible diffusion (extracellular to periplasm)
   Hexadecenoate (n-C16:1) [extracellular space] → Hexadecenoate (n-C16:1) [periplasm]
   Genes: WP_046244336.1

13. 4-hydroxyphenylacetate transport via diffusion (extracellular to periplasm)
   4-Hydroxyphenylacetate [extracellular space] ⇌ 4-Hydroxyphenylacetate [periplasm]
   Genes: WP_046243750.1 or WP_046246147.1

14. Isobutyrate transport via diffusion (extracellular to periplasm)
   Isobutyrate [extracellular space] ⇌ Isobutyrate [periplasm]
   Genes: WP_052732514.1 or WP_082115973.1

15. Octadecanoate transport via facilitated irreversible diffusion (extracellular to periplasm)
   Octadecanoate (n-C18:0) [extracellular space] → Octadecanoate (n-C18:0) [periplasm]
   Genes: WP_046244336.1

16. Octadecenoate (n-C18:1) transport via facilitated irreversible diffusion (extracellular to periplasm)
   Octadecenoate (n-C18:1) [extracellular space] → Octadecenoate (n-C18:1) [periplasm]
   Genes: WP_046244336.1

17. Toluene  outer membrane porin transport
   Toluene [extracellular space] ⇌ Toluene [periplasm]
   Genes: WP_052732514.1 or WP_082115973.1

18. Tetradecanoate transport via facilitated irreversible diffusion (extracellular to periplasm)
   Tetradecanoate (n-C14:0) [extracellular space] → Tetradecanoate (n-C14:0) [periplasm]
   Genes: WP_046244336.1

19. Tetradecenoate transport via facilitated irreversible diffusion (extracellular to periplasm)
   Tetradecenoate (n-C14:1) [extracellular space] → Tetradecenoate (n-C14:1) [periplasm]
   Genes: WP_046244336.1

20. Novobiocin transport via diffusion (extracellular to periplasm)
   Novobiocin [extracellular space] ⇌ Novobiocin [periplasm]
   Genes: none (spontaneous)

21. Novobiocin transport via TolC system
   H+ [periplasm] + Novobiocin [periplasm] → H+ [cytosol] + Novobiocin [extracellular space]
   Genes: (WP_046244409.1 and WP_046245832.1 and WP_082115976.1) or (WP_046244474.1 and WP_082115976.1 and WP_082116136.1) or (WP_046245832.1 and WP_082115976.1 and WP_082116136.1)

22. Rifampin transport via diffusion (extracellular to periplasm)
   Rifampin [extracellular space] ⇌ Rifampin [periplasm]
   Genes: none (spontaneous)

23. Rifampin transport via TolC system
   H+ [periplasm] + Rifampin [periplasm] → H+ [cytosol] + Rifampin [extracellular space]
   Genes: (WP_046244409.1 and WP_046245832.1 and WP_082115976.1) or (WP_046244474.1 and WP_082115976.1 and WP_082116136.1) or (WP_046245832.1 and WP_082115976.1 and WP_082116136.1)

Subsystem: Transport, Outer Membrane